Tetrahydrofolate interconversion in Hibiscus syriacus

Class: One-carbon metabolism. Proteins placed by automatic annotation (unreviewed entries).

Member: glycine hydroxymethyltransferase (EC 2.1.2.1). Genes: F3Y22_tig00116975pilonHSYRG00175 (A0A6A2X7N1), F3Y22_tig00116971pilonHSYRG00475 (A0A6A2X8M1), F3Y22_tig00112495pilonHSYRG00009 (A0A6A2XB33), F3Y22_tig00111641pilonHSYRG00004 (A0A6A2XJV2), F3Y22_tig00111783pilonHSYRG00184 (A0A6A2XU69), F3Y22_tig00111640pilonHSYRG00291 (A0A6A2XZJ2), F3Y22_tig00112159pilonHSYRG00152 (A0A6A2Y8Y7), F3Y22_tig00110830pilonHSYRG00072 (A0A6A2ZLA5), F3Y22_tig00110799pilonHSYRG00005 (A0A6A2ZPD8), F3Y22_tig00110391pilonHSYRG00008 (A0A6A3APM2), F3Y22_tig00110402pilonHSYRG00173 (A0A6A3ATW2), F3Y22_tig00110332pilonHSYRG00141 (A0A6A3AVY6), F3Y22_tig00110201pilonHSYRG00043 (A0A6A3BAR1), F3Y22_tig00110174pilonHSYRG00443 (A0A6A3BEE4), F3Y22_tig00110126pilonHSYRG00030 (A0A6A3BGT7), F3Y22_tig00110123pilonHSYRG00197 (A0A6A3BGX9), F3Y22_tig00110126pilonHSYRG00031 (A0A6A3BK66), F3Y22_tig00014064pilonHSYRG00056 (A0A6A3C002), F3Y22_tig00013960pilonHSYRG00272 (A0A6A3C0F8), F3Y22_tig00009023pilonHSYRG00169 (A0A6A3C8G4), F3Y22_tig00009023pilonHSYRG00008 (A0A6A3C8W1), F3Y22_tig00008262pilonHSYRG00022 (A0A6A3C923), F3Y22_tig00008013pilonHSYRG00261 (A0A6A3CEV1), F3Y22_tig00008013pilonHSYRG00262 (A0A6A3CFL6)
  (6R)-5,10-methylene-5,6,7,8-tetrahydrofolate + glycine + H2O = (6S)-5,6,7,8-tetrahydrofolate + L-serine [RHEA:15481]
Member: methylenetetrahydrofolate reductase (NADH) (EC 1.5.1.54); methylenetetrahydrofolate reductase [NAD(P)H] (EC 1.5.1.20). Genes: F3Y22_tig00116971pilonHSYRG00477 (A0A6A2WI38), F3Y22_tig00112159pilonHSYRG00150 (A0A6A2YBY3), F3Y22_tig00110987pilonHSYRG00341 (A0A6A2Z9Y2), F3Y22_tig00110602pilonHSYRG00071 (A0A6A3A217), F3Y22_tig00013960pilonHSYRG00270 (A0A6A3C0R8), F3Y22_tig00004779pilonHSYRG00050 (A0A6A3CGZ6)
  (6S)-5-methyl-5,6,7,8-tetrahydrofolate + NAD(+) = (6R)-5,10-methylene-5,6,7,8-tetrahydrofolate + NADH + H(+) [RHEA:19821]
Member: formate--tetrahydrofolate ligase (EC 6.3.4.3). Genes: F3Y22_tig00110332pilonHSYRG01116 (A0A6A3AZB3), F3Y22_tig00000340pilonHSYRG01526 (A0A6A3D1X3)
  (6S)-5,6,7,8-tetrahydrofolate + formate + ATP = (6R)-10-formyltetrahydrofolate + ADP + phosphate [RHEA:20221]
Other members. Genes: F3Y22_tig00116970pilonHSYRG00155 (A0A6A2WT82), F3Y22_tig00111662pilonHSYRG00108 (A0A6A2XJ11), F3Y22_tig00111542pilonHSYRG00151 (A0A6A2XN24), F3Y22_tig00111540pilonHSYRG00007 (A0A6A2Y1M7), F3Y22_tig00111330pilonHSYRG00477 (A0A6A2YQ46), F3Y22_tig00111100pilonHSYRG00051 (A0A6A2Z044), F3Y22_tig00110044pilonHSYRG00195 (A0A6A3BLT6), F3Y22_tig00109957pilonHSYRG00079 (A0A6A3BRB2), F3Y22_tig00000738pilonHSYRG00179 (A0A6A3D5Y7)
